Amino sugar and nucleotide sugar metabolism - Streptomyces globisporus
KEGG pathway sgb00520
Organism: Streptomyces globisporus (Prokaryotes > Bacteria > Actinomycetota > Streptomyces)
Derived from the reference map by orthology, which does not show that the pathway is active here.
Class: Metabolism > Glycan biosynthesis and metabolism

UDP-MurNAc biosynthesis, Fru-6P => UDP-MurNAc (module M00995, complete in this genome)
1) D-Fructose 6-phosphate => D-Glucosamine 6-phosphate. L-Glutamine + D-Fructose 6-phosphate <=> L-Glutamate + D-Glucosamine 6-phosphate (R00768, EC 2.6.1.16). Catalysed by glutamine---fructose-6-phosphate transaminase (isomerizing): WQO_11815, WQO_21625, WQO_24095.
2) D-Glucosamine 6-phosphate <=> alpha-D-Glucosamine 1-phosphate. alpha-D-Glucosamine 1-phosphate <=> D-Glucosamine 6-phosphate (R02060, EC 5.4.2.10). Catalysed by phosphoglucosamine mutase: WQO_21540.
3) alpha-D-Glucosamine 1-phosphate => N-Acetyl-alpha-D-glucosamine 1-phosphate. Acetyl-CoA + alpha-D-Glucosamine 1-phosphate <=> CoA + N-Acetyl-alpha-D-glucosamine 1-phosphate (R05332, EC 2.3.1.157). Catalysed by bifunctional UDP-N-acetylglucosamine pyrophosphorylase / glucosamine-1-phosphate N-acetyltransferase: glmU (WQO_13615).
4) N-Acetyl-alpha-D-glucosamine 1-phosphate => UDP-N-acetyl-alpha-D-glucosamine. UTP + N-Acetyl-alpha-D-glucosamine 1-phosphate <=> Diphosphate + UDP-N-acetyl-alpha-D-glucosamine (R00416, EC 2.7.7.23). Catalysed by bifunctional UDP-N-acetylglucosamine pyrophosphorylase / glucosamine-1-phosphate N-acetyltransferase: glmU.
5) UDP-N-acetyl-alpha-D-glucosamine => UDP-N-acetyl-3-(1-carboxyvinyl)-D-glucosamine. Phosphoenolpyruvate + UDP-N-acetyl-alpha-D-glucosamine <=> UDP-N-acetyl-3-(1-carboxyvinyl)-D-glucosamine + Orthophosphate (R00660, EC 2.5.1.7). Catalysed by UDP-N-acetylglucosamine 1-carboxyvinyltransferase: WQO_12610, WQO_27730.
6) UDP-N-acetyl-3-(1-carboxyvinyl)-D-glucosamine => UDP-N-acetylmuramate. UDP-N-acetylmuramate + NAD+ <=> UDP-N-acetyl-3-(1-carboxyvinyl)-D-glucosamine + NADH + H+ (R03191, EC 1.3.1.98). Catalysed by UDP-N-acetylmuramate dehydrogenase: WQO_21255. Alternatively: UDP-N-acetylmuramate + NADP+ <=> UDP-N-acetyl-3-(1-carboxyvinyl)-D-glucosamine + NADPH + H+ (R03192, EC 1.3.1.98). Catalysed by UDP-N-acetylmuramate dehydrogenase: WQO_21255.

UDP-Glc biosynthesis, Glc => UDP-Glc (module M00549, complete in this genome)
1) alpha-D-Glucose => alpha-D-Glucose 6-phosphate. ATP + alpha-D-Glucose <=> ADP + alpha-D-Glucose 6-phosphate (R01786, EC 2.7.1.2). Catalysed by glucokinase: WQO_02430, WQO_08430, WQO_15320, WQO_28885. Alternatively: Polyphosphate + alpha-D-Glucose <=> Polyphosphate + alpha-D-Glucose 6-phosphate (R02189, EC 2.7.1.63). Catalysed by polyphosphate glucokinase: WQO_23090.
2) alpha-D-Glucose 6-phosphate <=> D-Glucose 1-phosphate. D-Glucose 1-phosphate <=> alpha-D-Glucose 6-phosphate (R00959, EC 5.4.2.2). Catalysed by phosphoglucomutase: WQO_01375.
3) D-Glucose 1-phosphate <=> UDP-glucose. UTP + D-Glucose 1-phosphate <=> Diphosphate + UDP-glucose (R00289, EC 2.7.7.9). Catalysed by UTP--glucose-1-phosphate uridylyltransferase: WQO_14015.

GDP-Man biosynthesis, Fru-6P => GDP-Man (module M01000, complete in this genome)
1) D-Fructose 6-phosphate <=> D-Mannose 6-phosphate. D-Mannose 6-phosphate <=> D-Fructose 6-phosphate (R00772, EC 5.3.1.8). Catalysed by mannose-6-phosphate isomerase: WQO_12965.
2) D-Mannose 6-phosphate <=> D-Mannose 1-phosphate (R01818, EC 5.4.2.8). Catalysed by phosphomannomutase: manB (WQO_12980), WQO_22430; mannose-1-phosphate guanylyltransferase / phosphomannomutase: WQO_04710.
3) D-Mannose 1-phosphate <=> GDP-mannose. GTP + D-Mannose 1-phosphate <=> Diphosphate + GDP-mannose (R00885, EC 2.7.7.13). Catalysed by mannose-1-phosphate guanylyltransferase: WQO_13030; mannose-1-phosphate guanylyltransferase / phosphomannomutase: WQO_04710.

UDP-Gal biosynthesis, Gal => UDP-Gal (module M00554, complete in this genome)
1) alpha-D-Galactose => alpha-D-Galactose 1-phosphate. ATP + alpha-D-Galactose <=> ADP + alpha-D-Galactose 1-phosphate (R01092, EC 2.7.1.6). Catalysed by galactokinase: WQO_13685.
2) alpha-D-Galactose 1-phosphate <=> UDP-alpha-D-galactose. UDP-glucose + alpha-D-Galactose 1-phosphate <=> D-Glucose 1-phosphate + UDP-alpha-D-galactose (R00955, EC 2.7.7.12). Catalysed by UDPglucose--hexose-1-phosphate uridylyltransferase: WQO_13695.

Further reactions
UDP-glucose => UDP-glucuronate. UDP-glucose + H2O + 2 NAD+ <=> UDP-glucuronate + 2 NADH + 2 H+ (R00286, EC 1.1.1.22). Catalysed by UDPglucose 6-dehydrogenase: WQO_13120.
UDP-glucose <=> UDP-alpha-D-galactose (R00291, EC 5.1.3.2). Catalysed by UDP-glucose 4-epimerase: WQO_13690, WQO_14840, WQO_30720.
D-Glucosamine 6-phosphate => D-Fructose 6-phosphate. D-Glucosamine 6-phosphate + H2O <=> D-Fructose 6-phosphate + Ammonia (R00765, EC 3.5.99.6). Catalysed by glucosamine-6-phosphate deaminase: WQO_24090.
Chitin => N-Acetyl-D-glucosamine. Chitin + H2O <=> N-Acetyl-D-glucosamine + Chitin (R01206, EC 3.2.1.14). Catalysed by chitinase: WQO_03160, WQO_04915, WQO_05010, WQO_23150, WQO_24720, WQO_32695.
N-Acetyl-D-glucosamine 6-phosphate => D-Glucosamine 6-phosphate. N-Acetyl-D-glucosamine 6-phosphate + H2O <=> D-Glucosamine 6-phosphate + Acetate (R02059, EC 3.5.1.25). Catalysed by N-acetylglucosamine-6-phosphate deacetylase: WQO_15325.
N-Acetyl-D-glucosamine => N-Acetyl-D-glucosamine 6-phosphate. Protein N(pi)-phospho-L-histidine + N-Acetyl-D-glucosamine <=> Protein histidine + N-Acetyl-D-glucosamine 6-phosphate (R05199, EC 2.7.1.193). Catalysed by sugar PTS system EIIA component: WQO_04735; N-acetylglucosamine PTS system EIICBA or EIICB component: WQO_12345, WQO_12350.
Chitin => Chitobiose. Chitin + H2O <=> Chitobiose + Chitin (R02334, EC 3.2.1.14). Catalysed by chitinase: WQO_03160, WQO_04915, WQO_05010, WQO_23150, WQO_24720, WQO_32695.
Chitobiose => N-Acetyl-D-glucosamine. Chitobiose + H2O <=> 2 N-Acetyl-D-glucosamine (R00022, EC 3.2.1.52). Catalysed by beta-N-acetylhexosaminidase: WQO_11540, WQO_24085; hexosaminidase: WQO_12580, WQO_22145, WQO_28675.
N-Acetylmuramic acid 6-phosphate <=> N-Acetyl-D-glucosamine 6-phosphate. (R)-Lactate + N-Acetyl-D-glucosamine 6-phosphate <=> N-Acetylmuramic acid 6-phosphate + H2O (R08555, EC 4.2.1.126). Catalysed by N-acetylmuramic acid 6-phosphate etherase: WQO_19730.
N-Acetylmuramate => N-Acetylmuramic acid 6-phosphate. N-Acetylmuramate + Protein N(pi)-phospho-L-histidine <=> N-Acetylmuramic acid 6-phosphate + Protein histidine (R08559, EC 2.7.1.192). Catalysed by sugar PTS system EIIA component: WQO_04735.
alpha-D-Glucose 6-phosphate <=> beta-D-Fructose 6-phosphate (R02740, EC 5.3.1.9). Catalysed by glucose-6-phosphate isomerase: WQO_07450.
alpha-D-Glucose 6-phosphate <=> D-Fructose 6-phosphate (R13199, EC 5.3.1.9). Catalysed by glucose-6-phosphate isomerase: WQO_07450.
D-Glucose 1-phosphate <=> ADP-glucose. ATP + D-Glucose 1-phosphate <=> Diphosphate + ADP-glucose (R00948, EC 2.7.7.27). Catalysed by glucose-1-phosphate adenylyltransferase: WQO_31765.
D-Glucose 1-phosphate => dTDP-glucose. dTTP + D-Glucose 1-phosphate <=> Diphosphate + dTDP-glucose (R02328, EC 2.7.7.24). Catalysed by glucose-1-phosphate thymidylyltransferase: WQO_33765.
D-Fructose => D-Fructose 6-phosphate. ATP + D-Fructose <=> ADP + D-Fructose 6-phosphate (R00760, EC 2.7.1.4). Catalysed by fructokinase: WQO_01925, WQO_32615.
D-Glucose => alpha-D-Glucose 6-phosphate. Protein N(pi)-phospho-L-histidine + D-Glucose <=> Protein histidine + alpha-D-Glucose 6-phosphate (R02738, EC 2.7.1.199). Catalysed by sugar PTS system EIIA component: WQO_04735.

Modules complete in this genome
UDP-Glc biosynthesis, Glc => UDP-Glc (M00549)
UDP-Gal biosynthesis, Gal => UDP-Gal (M00554)
UDP-GlcNAc biosynthesis, prokaryotes, Fru-6P => UDP-GlcNAc (M00909)
UDP-MurNAc biosynthesis, Fru-6P => UDP-MurNAc (M00995)
GDP-Man biosynthesis, Fru-6P => GDP-Man (M01000)
